A KEGG organism pathway
Organism: Staphylococcus epidermidis RP62A (MRSE) (Prokaryotes > Bacteria > Bacilli > Staphylococcus)
Derived from the reference map by orthology, which does not show that the pathway is active here.

Reaction sequence 1
Step 1: Dimethylallyl diphosphate + Isopentenyl diphosphate => Geranyl diphosphate. Dimethylallyl diphosphate + Isopentenyl diphosphate <=> Diphosphate + Geranyl diphosphate (R01658, EC 2.5.1.1). Catalysed by geranylgeranyl diphosphate synthase, type II: ispA (SERP1082).
Step 2: Geranyl diphosphate + Isopentenyl diphosphate => trans,trans-Farnesyl diphosphate. Geranyl diphosphate + Isopentenyl diphosphate <=> Diphosphate + trans,trans-Farnesyl diphosphate (R02003, EC 2.5.1.10). Catalysed by geranylgeranyl diphosphate synthase, type II: ispA.
Step 3: trans,trans-Farnesyl diphosphate + Isopentenyl diphosphate => Geranylgeranyl diphosphate. trans,trans-Farnesyl diphosphate + Isopentenyl diphosphate <=> Diphosphate + Geranylgeranyl diphosphate (R02061, EC 2.5.1.29). Catalysed by geranylgeranyl diphosphate synthase, type II: ispA.

Reaction sequence 2 (genes listed for only part of it)
Step 1: Acetyl-CoA <=> Acetoacetyl-CoA. 2 Acetyl-CoA <=> CoA + Acetoacetyl-CoA (R00238, EC 2.3.1.9). Catalysed by acetyl-CoA C-acetyltransferase: SERP0032, SERP0220.
Step 2: Acetoacetyl-CoA + Acetyl-CoA => (S)-3-Hydroxy-3-methylglutaryl-CoA. (S)-3-Hydroxy-3-methylglutaryl-CoA + CoA <=> Acetyl-CoA + H2O + Acetoacetyl-CoA (R01978, EC 2.3.3.10). Catalysed by hydroxymethylglutaryl-CoA synthase: SERP2122.
Step 3: (S)-3-Hydroxy-3-methylglutaryl-CoA => (R)-Mevalonate. Reaction R02082. No gene is listed for this step.
Step 4: (R)-Mevalonate => (R)-5-Phosphomevalonate. ATP + (R)-Mevalonate <=> ADP + (R)-5-Phosphomevalonate (R02245, EC 2.7.1.36). Catalysed by mevalonate kinase: mvk (SERP0238).
Step 5: (R)-5-Phosphomevalonate => (R)-5-Diphosphomevalonate. ATP + (R)-5-Phosphomevalonate <=> ADP + (R)-5-Diphosphomevalonate (R03245, EC 2.7.4.2). Catalysed by phosphomevalonate kinase: SERP0240.
Step 6: (R)-5-Diphosphomevalonate => Isopentenyl diphosphate. ATP + (R)-5-Diphosphomevalonate <=> ADP + Orthophosphate + Isopentenyl diphosphate + CO2 (R01121, EC 4.1.1.33). Catalysed by diphosphomevalonate decarboxylase: mvaD (SERP0239).
Step 7: Isopentenyl diphosphate <=> Dimethylallyl diphosphate (R01123, EC 5.3.3.2). Catalysed by isopentenyl-diphosphate Delta-isomerase: fni-2 (SERP1937).

Further reactions
* (S)-3-Hydroxy-3-methylglutaryl-CoA <=> (R)-Mevalonate. (R)-Mevalonate + CoA + 2 NAD+ <=> (S)-3-Hydroxy-3-methylglutaryl-CoA + 2 NADH + 2 H+ (R02081, EC 1.1.1.88). Catalysed by hydroxymethylglutaryl-CoA reductase: SERP2121.
* 4-(Cytidine 5'-diphospho)-2-C-methyl-D-erythritol => 2-Phospho-4-(cytidine 5'-diphospho)-2-C-methyl-D-erythritol. 4-(Cytidine 5'-diphospho)-2-C-methyl-D-erythritol + ATP <=> 2-Phospho-4-(cytidine 5'-diphospho)-2-C-methyl-D-erythritol + ADP (R05634, EC 2.7.1.148). Catalysed by 4-diphosphocytidyl-2-C-methyl-D-erythritol kinase: ispE (SERP0133).
* trans,trans-Farnesyl diphosphate => di-trans,poly-cis-Undecaprenyl diphosphate. trans,trans-Farnesyl diphosphate + 8 Isopentenyl diphosphate <=> di-trans,poly-cis-Undecaprenyl diphosphate + 8 Diphosphate (R06447, EC 2.5.1.31). Catalysed by undecaprenyl diphosphate synthase: uppS (SERP0827).
* trans,trans-Farnesyl diphosphate => all-trans-Heptaprenyl diphosphate. trans,trans-Farnesyl diphosphate + 4 Isopentenyl diphosphate <=> all-trans-Heptaprenyl diphosphate + 4 Diphosphate (R09247, EC 2.5.1.30). Catalysed by heptaprenyl diphosphate synthase component 1: SERP1040; heptaprenyl diphosphate synthase component 2: SERP1038.

The pathway described above: Terpenoid backbone biosynthesis - Staphylococcus epidermidis RP62A (MRSE)
KEGG pathway ser00900
Class: Metabolism > Metabolism of terpenoids and polyketides

Terpenoids, also known as isoprenoids, are a large class of natural products consisting of isoprene (C5) units. There are two biosynthetic pathways, the mevalonate pathway and the non-mevalonate pathway or the MEP/DOXP pathway, for the terpenoid building blocks: isopentenyl diphosphate (IPP) and dimethylallyl diphosphate (DMAPP). The action of prenyltransferases then generates higher-order building blocks: geranyl diphosphate (GPP), farsenyl diphosphate (FPP), and geranylgeranyl diphosphate (GGPP), which are the precursors of monoterpenoids (C10), sesquiterpenoids (C15), and diterpenoids (C20), respectively. Condensation of these building blocks gives rise to the precursors of sterols (C30) and carotenoids (C40). The MEP/DOXP pathway is absent in higher animals and fungi, but in green plants the MEP/DOXP and mevalonate pathways co-exist in separate cellular compartments. The MEP/DOXP pathway, operating in the plastids, is responsible for the formation of essential oil monoterpenes and linalyl acetate, some sesquiterpenes, diterpenes, and carotenoids and phytol. The mevalonate pathway, operating in the cytosol, gives rise to triterpenes, sterols, and most sesquiterpenes.

Modules complete in this genome
* C10-C20 isoprenoid biosynthesis, bacteria (M00364)
